Solyc01g095460.2 targets
Solanum lycopersicum, PlantRegMap

Method: promoter motif matches that lie in conserved elements or pass the FunTFBS conservation filter

Targets with a functional binding site (FunTFBS) (188):
4CL, ABCG43, AFRR, bmy3, Cab-3C, CAB9, CHS1, Cry3, ERF-D4, FKBP15-2, GBSS1, GH3-4, LTC, PSBR, rbcS1, Solyc00g007190.2, Solyc01g005640.2, Solyc01g006140.2, Solyc01g044340.2, Solyc01g080130.2, Solyc01g087180.2, Solyc01g087560.2, Solyc01g088020.2, Solyc01g090230.2, Solyc01g095260.1,
Solyc01g099840.2, Solyc01g099900.2, Solyc01g100220.2, Solyc01g101250.2, Solyc01g104530.2, Solyc01g105170.2, Solyc01g105410.2, Solyc01g106280.2, Solyc01g106470.2, Solyc01g108030.2, Solyc01g108620.2, Solyc01g109920.2, Solyc01g110380.2, Solyc01g110390.2, Solyc01g111800.2, Solyc02g023990.2, Solyc02g032440.1, Solyc02g036370.2, Solyc02g067370.2, Solyc02g068310.2, Solyc02g071760.2, Solyc02g077480.1, Solyc02g080630.2, Solyc02g080640.2, Solyc02g082700.2,
Solyc02g085150.2, Solyc02g085840.2, Solyc02g086300.2, Solyc02g088910.2, Solyc02g089990.1, Solyc02g091660.2, Solyc02g091930.2, Solyc02g093110.2, Solyc02g093590.2, Solyc02g093680.2, Solyc03g005050.2, Solyc03g005470.2, Solyc03g005770.1, Solyc03g019680.2, Solyc03g031620.2, Solyc03g034030.2, Solyc03g034080.2, Solyc03g051770.2, Solyc03g082920.2, Solyc03g083010.2, Solyc03g095700.1, Solyc03g096930.2, Solyc03g097440.2, Solyc03g097760.2, Solyc03g098320.2,
Solyc03g111630.2, Solyc03g111640.2, Solyc03g113990.2, Solyc03g114320.2, Solyc03g114640.2, Solyc03g115940.2, Solyc03g115980.1, Solyc03g116750.2, Solyc03g117680.2, Solyc03g118020.2, Solyc03g118060.2, Solyc03g118670.2, Solyc03g119070.2, Solyc03g119720.2, Solyc03g121460.1, Solyc04g005820.2, Solyc04g005830.2, Solyc04g007660.1, Solyc04g011390.1, Solyc04g051690.2, Solyc04g054890.2, Solyc04g076020.2, Solyc04g077600.2, Solyc04g078450.2, Solyc04g079930.2,
Solyc04g079990.2, Solyc04g081420.2, Solyc04g081440.2, Solyc04g081570.2, Solyc04g081740.2, Solyc04g081810.2, Solyc04g082290.2, Solyc04g082590.2, Solyc05g006100.2, Solyc05g015390.2, Solyc05g046030.2, Solyc05g052480.2, Solyc05g052950.2, Solyc05g056400.2, Solyc06g005470.2, Solyc06g009630.1, Solyc06g048950.2, Solyc06g060310.2, Solyc06g060910.1, Solyc06g061100.2, Solyc06g061110.1, Solyc06g066090.2, Solyc06g068690.2, Solyc06g072050.2, Solyc06g072740.1,
Solyc06g073090.2, Solyc06g074510.2, Solyc06g074820.2, Solyc06g076780.2, Solyc06g083880.2, Solyc07g007960.2, Solyc07g032380.2, Solyc07g043560.2, Solyc07g045140.2, Solyc07g045320.2, Solyc07g051960.1, Solyc07g053140.2, Solyc07g063470.1, Solyc07g063530.2, Solyc07g065880.2, Solyc08g005460.2, Solyc08g006600.2, Solyc08g061590.2, Solyc08g065210.1, Solyc08g065840.2, Solyc08g067330.1, Solyc08g067920.2, Solyc08g068410.1, Solyc08g075320.2, Solyc08g075510.2,
Solyc08g076690.1, Solyc08g076730.2, Solyc08g080460.1, Solyc08g080540.2, Solyc08g083040.2, Solyc08g083080.2, Solyc09g005120.2, Solyc09g007990.2, Solyc09g008110.1, Solyc09g008770.2, Solyc09g015480.1, Solyc09g015800.1, Solyc09g057680.2, Solyc09g064820.1, Solyc09g065630.2, Solyc09g065760.2, Solyc09g076050.2, Solyc09g082630.2, Solyc09g089690.2, Solyc09g091240.2, Solyc10g008910.1, Solyc10g039240.1, Solyc10g050220.1, Solyc10g077040.1, Solyc10g078750.1,
Solyc10g085680.1, Solyc11g011560.1, Solyc11g012880.1, Solyc11g018690.1, Solyc11g062220.1, Solyc11g066310.1, Solyc11g073190.1, Solyc12g094580.1, Solyc12g098850.1, Solyc12g098920.1, Solyc12g099610.1, SSR1, XTH16

Targets with a motif in a conserved element (203):
Solyc03g025810.2, Solyc05g053160.2, Solyc03g082890.2, Solyc11g063590.1, Solyc04g008230.2, JA2, Solyc01g098940.2, Solyc11g009090.1, Solyc09g007630.2, MT4, Solyc00g024690.1, Solyc05g054780.1, Solyc12g006120.1, Solyc06g062710.1, Solyc03g117840.2, Solyc06g083680.2, Solyc03g112950.2, Solyc01g096990.2, Solyc10g083990.1, Solyc01g110150.2, Solyc02g062760.2, NAM1, Solyc03g111100.1, Solyc08g082010.2, Solyc02g036480.1,
Solyc08g008550.2, Solyc11g010170.1, Solyc06g008950.1, Solyc09g092130.2, DXS, Solyc00g094530.1, Solyc05g006050.2, Solyc03g116530.2, Solyc03g121350.2, Solyc04g015750.2, Solyc09g098120.2, Solyc02g082570.1, Solyc10g081040.1, Solyc01g007100.2, Solyc02g094390.2, Solyc03g098020.2, Solyc01g110190.2, Solyc05g014680.1, Solyc09g074300.1, Solyc00g047700.2, Solyc01g103170.2, Solyc03g118460.1, Solyc01g094720.2, Solyc10g084600.1, Solyc12g089310.1,
ABCG14, ERF-H9, Solyc05g052420.1, Solyc01g020460.1, Solyc02g085590.2, Solyc01g100380.2, Solyc08g007090.1, Solyc07g006630.2, Solyc02g086940.2, Solyc01g095200.2, GH3.2, Solyc06g060930.1, Solyc09g090380.1, Solyc03g119390.2, SEND33, Solyc11g010340.1, Solyc01g107460.2, Solyc03g118620.2, Solyc04g081890.1, Solyc06g071480.2, Solyc01g090900.2, Solyc12g097040.1, Solyc08g081110.2, Solyc01g079880.2, Solyc01g109170.2,
Solyc04g078150.2, Solyc01g081640.2, Solyc05g024020.1, Solyc07g043070.2, IAA16, Solyc08g007840.1, ABCG49, Solyc11g072840.1, Solyc08g007200.2, Solyc11g072850.1, Solyc07g047850.2, Solyc01g111630.2, Solyc08g077360.2, Solyc07g053690.2, Solyc03g119450.2, Solyc05g018210.2, Solyc04g051330.1, Solyc01g109870.2, Solyc04g080240.2, Solyc05g009150.2, PSBO, Solyc08g007770.2, Solyc05g009420.1, Solyc03g083160.1, Solyc09g015650.2,
Solyc05g014690.1, Solyc01g094750.2, Solyc00g094540.1, Solyc01g080160.2, Solyc09g091120.2, Solyc03g113630.2, Solyc09g065540.2, Solyc06g075650.2, Solyc00g019730.1, G, Solyc09g011160.2, Solyc06g019170.2, Solyc06g076790.1, Solyc03g112930.2, Solyc11g010150.1, Solyc12g010520.1, Solyc08g082590.2, Solyc03g116570.2, Solyc07g007110.2, IAA7, TCP17, Solyc02g093190.2, Solyc12g044280.1, Solyc07g052610.2, Solyc11g007150.1,
Solyc01g095670.2, ACS3, Solyc09g083290.2, Solyc06g048840.2, Solyc03g114160.1, Solyc11g017470.1, Solyc02g078380.2, Solyc09g082150.1, Solyc11g005660.1, Solyc09g074360.2, Solyc08g066050.2, Dof22, Solyc04g071990.2, Solyc04g051500.2, Rab1A, Solyc04g054190.2, Solyc01g109060.2, Solyc08g075930.2, Solyc09g061390.1, Solyc12g077470.1, Solyc07g054290.1, Solyc05g052630.2, Solyc09g015190.1, Solyc12g010770.1, Solyc08g006930.2,
Solyc10g077130.1, Solyc04g005380.2, Solyc07g006100.2, Solyc01g111020.2, Solyc03g083190.1, Solyc05g009610.1, Solyc11g005730.1, Solyc05g053100.2, Solyc05g009240.2, Solyc04g007290.2, Solyc00g093000.1, Solyc02g011880.1, Solyc08g080690.2, Solyc06g084130.2, Solyc03g032130.2, Solyc10g055450.1, Solyc11g012850.1, Solyc03g097560.2, Solyc10g005480.2, Solyc04g079690.2, ERF-F4, Solyc03g062950.1, Solyc02g094180.2, Solyc07g049450.2, Solyc10g005460.2,
Solyc10g084820.1, Solyc03g117820.1, Solyc02g082690.2, Solyc12g005660.1, Solyc01g108100.2, Solyc02g021350.2, Solyc07g053170.2, Solyc02g084680.2, Solyc06g074750.1, Solyc09g090930.2, Solyc07g007560.2, Solyc04g081480.1, Solyc06g008510.2, Solyc04g077920.2, Solyc10g080400.1, Solyc11g007350.1, Solyc02g082490.2, Solyc06g062720.1, Solyc04g079760.2, Solyc07g065670.1, Solyc06g005710.2, Solyc02g091010.1, Solyc10g052880.1, Solyc12g008780.1, Solyc03g122030.1,
Solyc04g014960.2, Solyc03g025340.1, Solyc11g012280.1
